ascorbate glutathione cycle

Organism: Eutrema salsugineum
Source: EsalsugineumCyc enzyme list, placed on PMN pathways by enzyme name (computationally predicted pathway/genome database)

Reaction steps:
1. dehydroascorbate + 2 glutathione => L-ascorbate + glutathione disulfide (EC 1.8.5.1; 1.8.5.1-RXN)
   enzyme: dehydroascorbate reductase, encoded by THHALV10008761M.G, THHALV10029425M.G, THHALV10014453M.G, THHALV10021647M.G, THHALV10015764M.G, THHALV10026405M.G, THHALV10016090M.G, THHALV10019864M.G, THHALV10008980M.G, THHALV10017037M.G
   follows step 4
2. 2 L-ascorbate + hydrogen peroxide + 2 H+ => 2 monodehydroascorbate radical + 2 H2O (EC 1.11.1.11; RXN-3521)
   enzyme: L-ascorbate peroxidase, encoded by THHALV10008402M.G, THHALV10025686M.G, THHALV10021381M.G, THHALV10028759M.G, THHALV10028739M.G, THHALV10025911M.G, THHALV10018581M.G, THHALV10025942M.G, THHALV10022797M.G, THHALV10023023M.G
   follows step 3
3. H+ + 2 monodehydroascorbate radical + NADPH => 2 L-ascorbate + NADP+ + 2 H+ (EC 1.6.5; RXN-3522)
   no enzyme is linked to this step in the database
4. 2 monodehydroascorbate radical => L-ascorbate + dehydroascorbate + 2 H+ (RXN-3523; spontaneous)
   follows step 2

Genes (20): THHALV10008761M.G, THHALV10029425M.G, THHALV10014453M.G, THHALV10021647M.G, THHALV10015764M.G, THHALV10026405M.G, THHALV10016090M.G, THHALV10019864M.G, THHALV10008980M.G, THHALV10017037M.G, THHALV10008402M.G, THHALV10025686M.G, THHALV10021381M.G, THHALV10028759M.G, THHALV10028739M.G, THHALV10025911M.G, THHALV10018581M.G, THHALV10025942M.G, THHALV10022797M.G, THHALV10023023M.G

Identifier: PWY-2261
Synonyms: hydrogen peroxide detoxification
Pathway class: Reactive Oxygen Species Degradation
Evidence in the reference record: computational

Summary (from the reference record of this pathway):
Many metabolic processes, including respiration, photosynthetic electron transport and oxidation of glycolate in photorespiration, generate active oxygen species such as singleton oxygen and hydrogen peroxide. The toxic singleton oxygen and hydrogen peroxide can damage membrane lipids and certain enzymes and thus interrupt the cell function. The ascorbate-glutathione cycle scavenges hydrogen peroxide. In this cycle, ascorbate and glutathione are not consumed. They transfer reducing power from NADPH and reduce hydrogen peroxide to H2O. Hydrogen peroxide is reduced to H2O by ascorbate peroxidase using ascorbate, which generates monodehydroascorbate. Monodehydroascorbate is a radical. It can be reduced to ascorbate by monodehydroascorbate reductase. If not reduced rapidly, monodehydroascorbate is disproportionated into ascorbate and dehydroascorbate. Dehydroascorbate is reduced to ascorbate by dehydroascorbate reductase using reduced glutathione as the reducing agent. Oxidized glutathione is in-turn reduced by glutathione reductase using NADPH. The ascorbate-glutathione cycle presents in at least four different subcellular locations including the cytosol, chloroplast, mitochondrion and peroxisome. Studies of the Arabidopsis enzymes of the pathway show that the same set of enzymes, including ascorbate peroxidase, monodehydroascorbate reductase and glutathione reductase, are dual targeted to chloroplast and mitochondrion[PMID 12954611].
